# Kaposi sarcoma-associated herpesvirus infection - Macaca thibetana thibetana (Pere David's macaque)
KEGG pathway mthb05167
Organism: Macaca thibetana thibetana (Pere David's macaque) (Eukaryotes > Animals > Mammals > Primates)
Projected from a reference pathway through KEGG orthologs, so not all of it need apply to this organism.
Class: Human Diseases > Infectious disease: viral

Kaposi sarcoma-associated herpesvirus (KSHV), also known as human herpesvirus 8 (HHV-8), is the most recently identified human tumor virus, and is associated with the pathogenesis of Kaposi's sarcoma (KS), primary effusion lymphoma (PEL), and Multicentric Castleman's disease (MCD). Like all other herpesviruses, KSHV displays two modes of life cycle, latency and lytic replication, which are characterized by the patterns of viral gene expression. Genes expressed in latency (LANA, v-cyclin, v-FLIP, Kaposins A, B and C and viral miRNAs) are mainly thought to facilitate the establishment of life long latency in its host and survival against the host innate, and adaptive immune surveillance mechanisms. Among the viral proteins shown to be expressed during lytic replication are potent signaling molecules such as vGPCR, vIL6, vIRFs, vCCLs, K1 and K15, which have been implicated experimentally in the angiogenic and inflammatory phenotype observed in KS lesions. Several of these latent viral and lytic proteins are known to transform host cells, linking KSHV with the development of severe human malignancies.

## Interactions and regulation (reference wiring, genes placed by orthology)
- TLR3 activates TICAM1.
- TICAM1 activates TRAF3.
- TRAF3 activates the complex of TBK1 + IKBKE.
- The complex of TBK1 + IKBKE activates IRF7 and IRF3 by phosphorylation.
- IRF7 indirectly activates IRF7 and the complex of IRF7 + IRF3.
- IRF7 induces expression of IFNA8 group (IFNA8, IFNA21, 126937598 [IFNA], 126937600 [IFNA], 126937601 [IFNA], 126937602 [IFNA], 126937603 [IFNA], 126937604 [IFNA], 126937605 [IFNA], 126937606 [IFNA], 126937607 [IFNA], 126937608 [IFNA], 126937609 [IFNA], 126937610 [IFNA], 126937611 [IFNA], 126937613 [IFNA], 126947451 [IFNA]).
- The complex of IRF7 + IRF3 activates CREBBP/EP300.
- CREBBP/EP300 induces expression of IFNB1.
- IRF3 indirectly activates IRF3.
- IRF3 activates CREBBP/EP300.
- IFNB1 group (IFNB1, IFNA8, IFNA21, 126937598 [IFNA], 126937600 [IFNA], 126937601 [IFNA], 126937602 [IFNA], 126937603 [IFNA], 126937604 [IFNA], 126937605 [IFNA], 126937606 [IFNA], 126937607 [IFNA], 126937608 [IFNA], 126937609 [IFNA], 126937610 [IFNA], 126937611 [IFNA], 126937613 [IFNA], 126947451 [IFNA]) activates IFNAR1/IFNAR2.
- IFNAR1/IFNAR2 activates JAK1 and TYK2.
- JAK1 activates the complex of STAT2 + STAT1.
- The complex of STAT2 + STAT1 binds IRF9.
- IRF9 induces expression of IRF7 and EIF2AK2.
- TYK2 activates the complex of STAT2 + STAT1.
- FAS activates FADD.
- FADD activates CASP8.
- CASP8 activates BID.
- BID activates BAX and BAK1.
- BAK1 indirectly activates 126932751 [CYC] group (126932751 [CYC], 126936610 [CYC], 126937973 [CYC], 126941401 [CYC], 126942126 [CYC], 126944405 [CYC], 126947125 [CYC], 126949081 [CYC], 126951393 [CYC], 126952962 [CYC], 126961774 [CYC]).
- 126932751 [CYC] group indirectly activates BAX.
- 126932751 [CYC] group activates CASP9.
- CASP9 activates CASP3.
- MAPK11 group (MAPK11, MAPK12, MAPK13, MAPK14) binds MAP2K6 and MAPKAPK2.
- MAPKAPK2 inhibits ZFP36 by phosphorylation.
- ZFP36 indirectly activates IL6 and CSF2.
- MAP2K6 binds MAPKAPK2.
- MAPK11 group activates MAPKAPK2 by phosphorylation.
- TNFRSF1A activates TRADD.
- TRADD activates TRAF2.
- TRAF2 activates CHUK/IKBKB/IKBKG.
- CHUK/IKBKB/IKBKG phosphorylates NFKBIA.
- NFKB1/RELA dissociates from NFKBIA.
- The complex of ATG14 + PIK3C3 + BECN1/BECN2 activates MAP1LC3C group (MAP1LC3C, MAP1LC3B, MAP1LC3A, 126938294 [MAP1LC]).
- ATG3 activates MAP1LC3C group.
- TP53 induces expression of CDKN1A.
- CDKN1A inhibits CDK4/CDK6.
- CDK4/CDK6 phosphorylates RB1.
- RB1 dissociates from E2F1/E2F2/E2F3.
- GNB1 group (GNB1, GNB2, GNB3, GNB4, GNB5, GNG2, GNG3, GNG4, GNG5, GNG7, GNG8, GNG10, GNG11, GNG12, GNG14, GNG13, GNGT1, GNGT2, 126935723 [GNG5], 126951422 [GNG5], 126955333 [GNG5]) activates PIK3CG/PIK3R5/PIK3R6 and HRAS/KRAS/NRAS.
- HRAS/KRAS/NRAS activates RAF1.
- RAF1 activates MAP2K1/MAP2K2 by phosphorylation.
- MAP2K1/MAP2K2 activates MAPK1/MAPK3 by phosphorylation.
- MAPK1/MAPK3 activates HIF1A and FOS/JUN by phosphorylation.
- HIF1A induces expression of VEGFA, CXCL2 group (CXCL2, CXCL1, 126954911 [CXCL1_2_3], 126955314 [CXCL1_2_3]) and FGF2.
- FOS/JUN induces expression of PDGFB, VEGFA, ANGPT2, CXCL2 group and FGF2.
- PIK3CG/PIK3R5/PIK3R6 indirectly activates PREX1.
- PREX1 activates RAC1/126954326 [RAC1].
- RAC1/126954326 [RAC1] indirectly activates MAPK10/MAPK9/MAPK8.
- MAPK10/MAPK9/MAPK8 activates NFKB1/RELA.
- NFKB1/RELA induces expression of IL6, CXCL8, CXCL2 group and FGF2.
- SYK activates HRAS/KRAS/NRAS, PIK3CA group (PIK3CA, PIK3CB, PIK3CD, PIK3R2, PIK3R1, PIK3R3) and PLCG2.
- PIK3CA group activates Phosphatidylinositol-3,4,5-trisphosphate.
- Phosphatidylinositol-3,4,5-trisphosphate activates AKT2/AKT3/AKT1.
- AKT2/AKT3/AKT1 indirectly activates MTOR.
- AKT2/AKT3/AKT1 activates CHUK/IKBKB/IKBKG by phosphorylation.
- NFKBIA dissociates from NFKB1/RELA.
- PLCG2 activates D-myo-Inositol 1,4,5-trisphosphate and Diacylglycerol.
- D-myo-Inositol 1,4,5-trisphosphate activates ITPR1/ITPR2/ITPR3.
- ITPR1/ITPR2/ITPR3 activates Calcium cation.
- Calcium cation activates CALM2 group (CALM2, CALM3, CALML6, CALML4, CALM1, CALML5, CALML3, 126951481 [CALM], 126961592 [CALM]).
- CALM2 group binds PPP3CA group (PPP3CA, PPP3CC, PPP3CB, PPP3R1, PPP3R2).
- PPP3CA group activates NFATC1 group (NFATC1, NFATC2, NFATC3, NFATC4) by dephosphorylation.
- NFATC1 group induces expression of RCAN1, CXCL2 group and FGF2.
- PLCG1 activates D-myo-Inositol 1,4,5-trisphosphate and Diacylglycerol.
- MAP2K4/MAP2K7 activates MAPK10/MAPK9/MAPK8.
- MAPK10/MAPK9/MAPK8 activates FOS/JUN by phosphorylation.
- IL6ST activates JAK2.
- JAK2 activates STAT3.
- GSK3B inhibits CTNNB1 by phosphorylation.
- CTNNB1 activates TCF7 group (TCF7, TCF7L1, TCF7L2, LEF1).
- TCF7 group induces expression of JUN, CREB1, CCND1 and MYC.

## Genes
- PIK3C3 (126941247): phosphatidylinositol 3-kinase catalytic subunit type 3 [K00914; EC 2.7.1.137]
- PIK3CA (126947557): phosphatidylinositol 4,5-bisphosphate 3-kinase catalytic subunit alpha isoform [K00922; EC 2.7.1.153]
- PIK3CB (126948170): phosphatidylinositol 4,5-bisphosphate 3-kinase catalytic subunit beta isoform [K00922; EC 2.7.1.153]
- PIK3CD (126952893): phosphatidylinositol 4,5-bisphosphate 3-kinase catalytic subunit delta isoform isoform X1 [K00922; EC 2.7.1.153]
- PLCG1 (126963902): 1-phosphatidylinositol 4,5-bisphosphate phosphodiesterase gamma-1 isoform X1 [K01116; EC 3.1.4.11]
- CDK4 (126930400): cyclin-dependent kinase 4 [K02089; EC 2.7.11.22]
- CDK6 (126951304): cyclin-dependent kinase 6 [K02091; EC 2.7.11.22]
- CTNNB1 (126948505): catenin beta 1 [K02105]
- BAX (126943600): apoptosis regulator BAX isoform X1 [K02159]
- CALM2 (126934255): calmodulin-2 [K02183]
- CALM3 (126943484): calmodulin-3 isoform X1 [K02183]
- 126951481: calmodulin-1-like [K02183]
- CALML6 (126952282): calmodulin-like protein 6 [K02183]
- CALML4 (126958173): LOW QUALITY PROTEIN: calmodulin-like protein 4 [K02183]
- CALM1 (126959699): calmodulin-1 isoform X1 [K02183]
- 126961592: calmodulin-1-like [K02183]
- CALML5 (126962311): calmodulin-like protein 5 [K02183]
- CALML3 (126962328): calmodulin-like protein 3 [K02183]
- CASP3 (126954341): caspase-3 [K02187; EC 3.4.22.56]
- FADD (126935972): FAS-associated death domain protein [K02373]
- NFKB1 (126955390): nuclear factor NF-kappa-B p105 subunit [K02580]
- TCF7 (126955989): transcription factor 7 [K02620]
- PIK3R2 (126942202): phosphatidylinositol 3-kinase regulatory subunit beta isoform X1 [K02649]
- PIK3R1 (126956531): phosphatidylinositol 3-kinase regulatory subunit alpha isoform X1 [K02649]
- PIK3R3 (126961422): phosphatidylinositol 3-kinase regulatory subunit gamma isoform X1 [K02649]
- HRAS (126935869): GTPase HRas isoform X1 [K02833]
- UBA52 (126942358): ubiquitin-large subunit ribosomal protein L40e [K02927]
- 126943071: ubiquitin-large subunit ribosomal protein L40e [K02927]
- 126948905: ubiquitin-large subunit ribosomal protein L40e [K02927]
- 126951398: ubiquitin-large subunit ribosomal protein L40e [K02927]
- 126954710: ubiquitin-large subunit ribosomal protein L40e [K02927]
- RPS27A (126934156): ubiquitin-small subunit ribosomal protein S27Ae [K02977]
- 126940273: ubiquitin-small subunit ribosomal protein S27Ae [K02977]
- 126941658: ubiquitin-small subunit ribosomal protein S27Ae [K02977]
- 126961706: ubiquitin-small subunit ribosomal protein S27Ae [K02977]
- GSK3B (126949239): glycogen synthase kinase-3 beta isoform X1 [K03083; EC 2.7.11.26]
- TNFRSF1A (126930443): tumor necrosis factor receptor superfamily member 1A isoform X1 [K03158]
- TRADD (126945020): tumor necrosis factor receptor type 1-associated DEATH domain protein [K03171]
- TRAF2 (126936973): TNF receptor-associated factor 2 [K03173; EC 2.3.2.27]
- TRAF3 (126959960): TNF receptor-associated factor 3 [K03174]
- C3 (126942463): complement C3 [K03990]
- CCR1 (126948590): C-C chemokine receptor type 1 [K04176]
- CCR3 (126948591): C-C chemokine receptor type 3 [K04178]
- CCR4 (126948064): C-C chemokine receptor type 4 [K04179]
- CCR5 (126948585): C-C chemokine receptor type 5 [K04180]
- CCR8 (126949359): C-C chemokine receptor type 8 [K04183]
- GNG12 (126939573): guanine nucleotide-binding protein G(I)/G(S)/G(O) subunit gamma-12 [K04347]
- GNG14 (126942836): guanine nucleotide-binding protein G(I)/G(S)/G(O) subunit gamma-12 [K04347]
- PPP3CA (126954988): protein phosphatase 3 catalytic subunit alpha isoform X1 [K04348; EC 3.1.3.16]
- PPP3CC (126961264): serine\/threonine-protein phosphatase 2B catalytic subunit gamma isoform isoform X1 [K04348; EC 3.1.3.16]
- PPP3CB (126962430): serine\/threonine-protein phosphatase 2B catalytic subunit beta isoform isoform X1 [K04348; EC 3.1.3.16]
- RAF1 (126949054): RAF proto-oncogene serine/threonine-protein kinase [K04366; EC 2.7.11.1]
- MAP2K1 (126957976): mitogen-activated protein kinase kinase 1 [K04368; EC 2.7.12.2]
- MAP2K2 (126942673): mitogen-activated protein kinase kinase 2 [K04369; EC 2.7.12.2]
- MAPK1 (126929669): mitogen-activated protein kinase 1 [K04371; EC 2.7.11.24]
- MAPK3 (126944456): mitogen-activated protein kinase 3 isoform X1 [K04371; EC 2.7.11.24]
- MYC (126960612): Myc proto-oncogene protein [K04377]
- FOS (126959543): protein c-Fos [K04379]
- FAS (126963192): tumor necrosis factor receptor superfamily member 6 isoform X1 [K04390]
- RAC1 (126950508): ras-related C3 botulinum toxin substrate 1 isoform X1 [K04392]
- 126954326: ras-related C3 botulinum toxin substrate 1-like [K04392]
- CASP8 (126932110): caspase-8 isoform X1 [K04398; EC 3.4.22.61]
- CASP9 (126929188): LOW QUALITY PROTEIN: caspase-9 [K04399; EC 3.4.22.62]
- MAP2K4 (126939572): mitogen-activated protein kinase kinase 4 [K04430; EC 2.7.12.2]
- MAP2K7 (126942652): mitogen-activated protein kinase kinase 7 [K04431; EC 2.7.12.2]
- MAP2K6 (126939854): mitogen-activated protein kinase kinase 6 [K04433; EC 2.7.12.2]
- MAPK10 (126954697): mitogen-activated protein kinase 8/9/10 (c-Jun N-terminal kinase) [K04440; EC 2.7.11.24]
- MAPK9 (126956917): mitogen-activated protein kinase 8/9/10 (c-Jun N-terminal kinase) [K04440; EC 2.7.11.24]
- MAPK8 (126963142): mitogen-activated protein kinase 8/9/10 (c-Jun N-terminal kinase) [K04440; EC 2.7.11.24]
- MAPK11 (126929437): p38 MAP kinase [K04441; EC 2.7.11.24]
- MAPK12 (126929447): p38 MAP kinase [K04441; EC 2.7.11.24]
- MAPK13 (126952773): p38 MAP kinase [K04441; EC 2.7.11.24]
- MAPK14 (126952775): p38 MAP kinase [K04441; EC 2.7.11.24]
- MAPKAPK2 (126949445): mitogen-activated protein kinase-activated protein kinase 2 [K04443; EC 2.7.11.1]
- NFATC1 (126941512): nuclear factor of activated T-cells, cytoplasmic 1 [K04446]
- JAK2 (126937558): Janus kinase 2 [K04447; EC 2.7.10.2]
- JUN (126962798): transcription factor AP-1 [K04448]
- TP53 (126939707): cellular tumor antigen p53 isoform X1 [K04451]
- AKT2 (126942032): RAC serine/threonine-protein kinase [K04456; EC 2.7.11.1]
- AKT3 (126943096): RAC serine/threonine-protein kinase [K04456; EC 2.7.11.1]
- AKT1 (126959416): RAC serine/threonine-protein kinase [K04456; EC 2.7.11.1]
- CHUK (126963067): inhibitor of nuclear factor kappa-B kinase subunit alpha [K04467; EC 2.7.11.10]
- TCF7L1 (126933391): transcription factor 7-like 1 [K04490]
- TCF7L2 (126962827): transcription factor 7-like 2 [K04491]
- LEF1 (126954934): lymphoid enhancer-binding factor 1 [K04492]
- CREBBP (126944569): CREB-binding protein isoform X1 [K04498; EC 2.3.1.48]
- EP300 (126963565): histone acetyltransferase p300 isoform X1 [K04498; EC 2.3.1.48]
- CCND1 (126935963): G1/S-specific cyclin-D1 [K04503]
- GNB1 (126952008): guanine nucleotide-binding protein G(I)/G(S)/G(T) subunit beta-1 [K04536]
- GNB2 (126950415): guanine nucleotide-binding protein G(I)/G(S)/G(T) subunit beta-2 [K04537]
- GNB4 (126947562): guanine nucleotide-binding protein subunit beta-4 [K04538]
- GNB5 (126959042): guanine nucleotide-binding protein subunit beta-5 [K04539]
- GNG3 (126935530): guanine nucleotide-binding protein G(I)/G(S)/G(O) subunit gamma-3 [K04540]
- GNG4 (126942604): guanine nucleotide-binding protein G(I)/G(S)/G(O) subunit gamma-4 [K04541]
- 126935723: guanine nucleotide-binding protein G(I)/G(S)/G(O) subunit gamma-5 [K04542]
- 126951422: guanine nucleotide-binding protein G(I)/G(S)/G(O) subunit gamma-5 [K04542]
- 126955333: guanine nucleotide-binding protein G(I)/G(S)/G(O) subunit gamma-5 [K04542]
- GNG5 (126963646): guanine nucleotide-binding protein G(I)/G(S)/G(O) subunit gamma-5 [K04542]
- GNG7 (126942881): guanine nucleotide-binding protein G(I)/G(S)/G(O) subunit gamma-7 [K04543]
- GNG8 (126943523): guanine nucleotide-binding protein G(I)/G(S)/G(O) subunit gamma-8 [K04544]
- GNG10 (126937751): guanine nucleotide-binding protein G(I)/G(S)/G(O) subunit gamma-10 [K04545]
- GNG11 (126949943): guanine nucleotide-binding protein G(I)/G(S)/G(O) subunit gamma-11 [K04546]
- GNG13 (126944893): guanine nucleotide-binding protein G(I)/G(S)/G(O) subunit gamma-13 [K04547]
- GNGT1 (126949942): guanine nucleotide-binding protein G(T) subunit gamma-T1 [K04548]
- GNGT2 (126939894): guanine nucleotide-binding protein G(I)/G(S)/G(O) subunit gamma-T2 [K04549]
- STAT3 (126938424): signal transducer and activator of transcription 3 [K04692]
- IRF9 (126958809): interferon regulatory factor 9 [K04693]
- BID (126929772): BH3 interacting domain death agonist [K04726]
- NFKBIA (126959170): NF-kappa-B inhibitor alpha [K04734]
- RELA (126935358): transcription factor p65 [K04735]
- ITPR1 (126947659): inositol 1,4,5-trisphosphate receptor type 1 isoform X1 [K04958]
- ITPR2 (126930046): inositol 1,4,5-triphosphate receptor type 2 [K04959]
- ITPR3 (126952707): inositol 1,4,5-trisphosphate receptor type 3 [K04960]
- IL6ST (126957544): interleukin-6 receptor subunit beta isoform X1 [K05060]
- IFNAR1 (126951662): interferon receptor 1 [K05130]
- IFNAR2 (126951665): interferon receptor 2 [K05131]
- IFNGR1 (126952034): interferon gamma receptor 1 isoform X1 [K05132]
- TLR3 (126954496): toll-like receptor 3 [K05401]
- IL6 (126950025): interleukin-6 isoform X1 [K05405]
- TBK1 (126930857): serine/threonine-protein kinase TBK1 isoform X1 [K05410; EC 2.7.11.10]
- IRF3 (126943112): interferon regulatory factor 3 isoform X1 [K05411]
- CD86 (126949219): T-lymphocyte activation antigen CD86 isoform X1 [K05413]
- 126937598: interferon alpha-14 [K05414]
- 126937600: interferon alpha-4-like [K05414]
- 126937601: interferon alpha-17 [K05414]
- 126937602: interferon alpha-17-like [K05414]
- 126937603: interferon alpha-17-like [K05414]
- 126937604: interferon alpha-17-like [K05414]
- 126937605: LOW QUALITY PROTEIN: interferon alpha-10-like [K05414]
- 126937606: interferon alpha-10-like [K05414]
- 126937607: interferon alpha-1/13-like [K05414]
- 126937608: interferon alpha-1/13 [K05414]
- 126937609: interferon alpha-1/13-like [K05414]
- 126937610: interferon alpha-6 [K05414]
- 126937611: interferon alpha-4 [K05414]
- IFNA8 (126937612): interferon alpha-8 [K05414]
- 126937613: interferon alpha-2 [K05414]
- IFNA21 (126937615): interferon alpha-21 [K05414]
- 126947451: interferon alpha-10-like [K05414]
- IFNB1 (126937702): interferon beta [K05415]
- CSF2 (126956025): granulocyte-macrophage colony-stimulating factor [K05427]
- VEGFA (126952424): vascular endothelial growth factor A isoform X1 [K05448]
- ANGPT2 (126961064): angiopoietin-2 isoform X1 [K05466]
- CXCL2 (126954905): C-X-C motif chemokine 2 [K05505]
- 126954911: growth-regulated alpha protein-like [K05505]
- CXCL1 (126954917): growth-regulated alpha protein [K05505]
- 126955314: growth-regulated alpha protein-like [K05505]
- SRC (126964210): proto-oncogene tyrosine-protein kinase Src isoform X1 [K05704; EC 2.7.10.2]
- TICAM1 (126942532): toll-like receptor adapter molecule 1 [K05842]
- LYN (126961723): tyrosine-protein kinase Lyn isoform X1 [K05854; EC 2.7.10.2]
- SYK (126937655): spleen tyrosine kinase [K05855; EC 2.7.10.2]
- PLCG2 (126943961): 1-phosphatidylinositol 4,5-bisphosphate phosphodiesterase gamma-2 [K05859; EC 3.1.4.11]
- CREB1 (126933094): cyclic AMP-responsive element-binding protein 1 isoform X1 [K05870]
- PPP3R1 (126934067): calcineurin subunit B type 1 isoform X1 [K06268]
- PPP3R2 (126937786): calcineurin subunit B type 2 [K06268]
- ICAM1 (126942602): intercellular adhesion molecule 1 [K06490]
- RB1 (126940411): retinoblastoma-associated protein isoform X1 [K06618]
- E2F3 (126953853): transcription factor E2F3 isoform X1 [K06620]
- CDKN1A (126952813): cyclin-dependent kinase inhibitor 1A [K06625]
- 126947251: class I histocompatibility antigen, Gogo-B*0101 alpha chain-like isoform X1 [K06751]
- 126947252: class I histocompatibility antigen, Gogo-B*0103 alpha chain-like [K06751]
- 126953081: patr class I histocompatibility antigen, A-126 alpha chain-like isoform X1 [K06751]
- 126953085: mamu class I histocompatibility antigen, alpha chain F-like isoform X1 [K06751]
- 126953093: class I histocompatibility antigen, Gogo-B*0103 alpha chain-like [K06751]
- 126953095: patr class I histocompatibility antigen, B-1 alpha chain-like isoform X1 [K06751]
- 126953097: LOW QUALITY PROTEIN: patr class I histocompatibility antigen, B-2 alpha chain-like [K06751]
- 126953098: popy class I histocompatibility antigen, alpha chain E isoform X1 [K06751]
- 126953131: saoe class I histocompatibility antigen, A alpha chain-like isoform X1 [K06751]
- 126953169: patr class I histocompatibility antigen, A-5 alpha chain-like [K06751]
- MTOR (126952739): serine/threonine-protein kinase mTOR [K07203; EC 2.7.11.1]
- IKBKB (126960750): inhibitor of nuclear factor kappa-B kinase subunit beta [K07209; EC 2.7.11.10]
- IKBKG (126945470): inhibitor of nuclear factor kappa-B kinase subunit gamma [K07210]
- IKBKE (126938771): inhibitor of nuclear factor kappa-B kinase subunit epsilon [K07211; EC 2.7.11.10]
- GNB3 (126930448): guanine nucleotide-binding protein G(I)/G(S)/G(T) subunit beta-3 [K07825]
- GNG2 (126958548): guanine nucleotide-binding protein G(I)/G(S)/G(O) subunit gamma-2 [K07826]
- KRAS (126931572): GTPase KRas [K07827]
- NRAS (126930824): GTPase NRas [K07828]
- 126953094: MHC class I-related protein [K07985]
- 126953096: MHC class I-related protein [K07985]
- HIF1A (126958962): hypoxia-inducible factor 1 alpha [K08268]
- BECN1 (126938472): beclin-1 isoform X1 [K08334]
- BECN2 (126942963): beclin-2 [K08334]
- ATG3 (126947802): ubiquitin-like-conjugating enzyme ATG3 [K08343]
- 126932751: cytochrome c [K08738]
- 126936610: cytochrome c [K08738]
- 126937973: cytochrome c [K08738]
- 126941401: cytochrome c [K08738]
- 126942126: cytochrome c [K08738]
- 126944405: cytochrome c [K08738]
- 126947125: cytochrome c [K08738]
- 126949081: cytochrome c [K08738]
- 126951393: cytochrome c [K08738]
- 126952962: cytochrome c [K08738]
- 126961774: cytochrome c [K08738]
- UBC (126930634): ubiquitin B/C [K08770]
- UBB (126938823): ubiquitin B/C [K08770]
- HCK (126964221): tyrosine-protein kinase HCK [K08893; EC 2.7.10.2]
- E2F2 (126955302): transcription factor E2F2 [K09389]
- IRF7 (126935835): interferon regulatory factor 7 [K09447]
- CXCL8 (126954919): interleukin-8 [K10030]
- CLEC2B (126930021): C-type lectin domain family 2 member B [K10071]
- 126938294: microtubule-associated proteins 1A\/1B light chain 3C-like [K10435]
- MAP1LC3C (126942985): microtubule-associated proteins 1A\/1B light chain 3C [K10435]
- MAP1LC3B (126944350): microtubule-associated proteins 1A\/1B light chain 3B [K10435]
- MAP1LC3A (126964325): microtubule-associated proteins 1A\/1B light chain 3A [K10435]
- JAK1 (126935739): Janus kinase 1 [K11217; EC 2.7.10.2]
- TYK2 (126942474): non-receptor tyrosine-protein kinase TYK2 [K11219; EC 2.7.10.2]
- STAT1 (126932637): signal transducer and activator of transcription 1 [K11220]
- STAT2 (126931203): signal transducer and activator of transcription 2 [K11221]
- PTGS2 (126950108): prostaglandin-endoperoxide synthase 2 [K11987; EC 1.14.99.1]
- PREX1 (126964367): phosphatidylinositol-3,4,5-trisphosphate-dependent Rac exchanger 1 protein [K12365]
- BAK1 (126952802): bcl-2 homologous antagonist/killer [K14021]
- ZFP36 (126942061): tristetraprolin [K15308]
- EIF2AK2 (126933547): interferon-induced, double-stranded RNA-activated protein kinase [K16195; EC 2.7.11.1]
- NFATC2 (126964374): nuclear factor of activated T-cells, cytoplasmic 2 [K17332]
- NFATC3 (126944052): nuclear factor of activated T-cells, cytoplasmic 3 [K17333]
- NFATC4 (126958114): nuclear factor of activated T-cells, cytoplasmic 4 [K17334]
- PDGFB (126963759): platelet-derived growth factor subunit B [K17386]
- E2F1 (126964352): transcription factor E2F1 [K17454]
- ATG14 (126959336): beclin 1-associated autophagy-related key regulator [K17889]
- RCAN1 (126950725): calcipressin-1 isoform X1 [K17901]
- FGF2 (126954986): fibroblast growth factor 2 [K18497]
- PIK3CG (126951240): phosphatidylinositol 4,5-bisphosphate 3-kinase catalytic subunit gamma isoform [K21289; EC 2.7.1.153]
- PIK3R5 (126939669): phosphoinositide 3-kinase regulatory subunit 5 isoform X1 [K21290]
- PIK3R6 (126939670): phosphoinositide 3-kinase regulatory subunit 6 [K21290]
